Fatty acid beta-oxidation in Microbulbifer thermotolerans

Class: Lipid metabolism. Proteins placed by automatic annotation (unreviewed entries).

Member: long-chain-acyl-CoA dehydrogenase (EC 1.3.8.8); medium-chain acyl-CoA dehydrogenase (EC 1.3.8.7). Genes: fadE (A3224_07915, A0A143HLW5)
  a long-chain 2,3-saturated fatty acyl-CoA + oxidized [electron-transfer flavoprotein] + H(+) = a long-chain (2E)-enoyl-CoA + reduced [electron-transfer flavoprotein] [RHEA:17721]
  a medium-chain 2,3-saturated fatty acyl-CoA + oxidized [electron-transfer flavoprotein] + H(+) = a medium-chain (2E)-enoyl-CoA + reduced [electron-transfer flavoprotein] [RHEA:14477]
Member: acetyl-CoA C-acyltransferase (EC 2.3.1.16). Genes: fadA (A3224_09210, A0A143HM15)
  an acyl-CoA + acetyl-CoA = a 3-oxoacyl-CoA + CoA [RHEA:21564]
Member: 3-hydroxyacyl-CoA dehydrogenase (EC 1.1.1.35). Genes: fadB (A3224_09215, A0A143HM14)
  a (3S)-3-hydroxyacyl-CoA + NAD(+) = a 3-oxoacyl-CoA + NADH + H(+) [RHEA:22432]
